A KEGG organism pathway
Organism: Hemitrygon akajei (red stingray) (Eukaryotes > Animals > other Vertebrates > Cartilaginous fishes)
The steps and any description are KEGG's general ones. This genome's genes are matched to them by orthology.

Interactions and regulation (reference wiring, genes placed by orthology):
  amfra activates the complex of uba52 group (uba52, rps27a, 140717575 [RP-L40e], 140732531 [RP-S27Ae], 140731556 [UBB_C]) + mfn2 group (mfn2, rhot1a, fkbp16, fkbp8, tomm70, 140725535 [MFN1], 140735260 [RHOT2], 140732643 [FKBP8]) by ubiquitination.
  smurf2/smurf1 activates the complex of uba52 group + mfn2 group by ubiquitination.
  The complex of pink1 + 140717437 [TOM40] + tomm70 + tomm20a/140725012 [TOM20]/140738199 [TOM20] + tomm7 activates 140740672 [SIAH1], 140714034 [ARIH1] and becn1.
  The complex of pink1 + 140717437 [TOM40] + tomm70 + tomm20a/140725012 [TOM20]/140738199 [TOM20] + tomm7 activates prkn by phosphorylation.
  140714034 [ARIH1] activates the complex of uba52 group + mfn2 group by ubiquitination.
  140740672 [SIAH1] activates the complex of uba52 group + mfn2 group by ubiquitination.
  prkn activates the complex of uba52 group + mfn2 group by ubiquitination.
  prkn inhibits mfn2.
  pink1 activates bcl2l1 by phosphorylation.
  bcl2l1 inhibits pgam5.
  pgam5 inhibits fundc1 by dephosphorylation.
  fundc1 binds gabarapl2 group (gabarapl2, map1lc3b, 140730048 [MAP1LC], 140736185 [MAP1LC]).
  huwe1 activates the complex of uba52 group + mfn2 group by ubiquitination.
  mul1/mul2 activates the complex of uba52 group + mfn2 group by ubiquitination.
  ikbke/tbk1 activates sqstm1 and optn by phosphorylation.
  sqstm1 binds gabarapl2 group.
  optn binds gabarapl2 group.
  usp8 activates prkn.
  140734572 [USP15] inhibits mfn2 group.
  mfn2 group binds tax1bp1b/140741517 [TAX1BP1], sqstm1, optn and nbr1a.
  tax1bp1b/140741517 [TAX1BP1] binds gabarapl2 group.
  nbr1a binds gabarapl2 group.
  140738513 [USP30] inhibits mfn2 group.
  csnk2a2b/csnk2b/140736225 [CSNK2A] inhibits fundc1 by phosphorylation.
  140736124 [SRC] inhibits fundc1 by phosphorylation.
  ulk1b activates fundc1 and bnip3/140726139 [BNIP3] by phosphorylation.
  bnip3/140726139 [BNIP3] binds gabarapl2 group.
  eif2ak3 activates 140725124 [EIF2S1] by phosphorylation.
  140725124 [EIF2S1] activates 140719379 [ATF4].
  140719379 [ATF4] induces expression of prkn.
  mrasa group (mrasa, rras2, 140729768 [HRAS], 140731969 [NRAS], 140719058 [RRAS2]) indirectly activates hif1aa/140737336 [HIF1A].
  hif1aa/140737336 [HIF1A] induces expression of bnip3/140726139 [BNIP3].
  e2f1 induces expression of bnip3/140726139 [BNIP3].
  rela represses expression of bnip3/140726139 [BNIP3].
  fkbp16/fkbp8/140732643 [FKBP8] binds gabarapl2 group.
  mul1/mul2 binds gabarapl2 group.
  samm50l binds gabarapl2 group.
  nlrx1 binds gabarapl2 group.
  mtx2/mtx3/140735722 [MTX] binds gabarapl2 group.
  rabgef1/140738479 [RABGEF1] activates rab5b group (rab5b, 140732184 [RAB5A], 140741127 [RAB5B], 140741354 [RAB5C]).
  The complex of mon1a/140715960 [MON1] + ccz1 activates 140716064 [RAB7A]/140741699 [RAB7A]/140717318 [RAB7B].
  prkn indirectly activates 140741873 [MITF] and tfe3a.
  fis1 activates tbc1d15/tbc1d17.
  tbc1d15/tbc1d17 activates 140716064 [RAB7A]/140741699 [RAB7A]/140717318 [RAB7B].

Genes:
  140729768: GTPase HRas [K02833]
  140717575: ubiquitin-large subunit ribosomal protein L40e [K02927]
  uba52 (140739854): ubiquitin-large subunit ribosomal protein L40e [K02927]
  rps27a (140730497): ubiquitin-small subunit ribosomal protein S27Ae [K02977]
  140732531: ubiquitin-small subunit ribosomal protein S27Ae [K02977]
  140736225: casein kinase II subunit alpha [K03097; EC 2.7.11.1]
  csnk2a2b (140740458): casein kinase II subunit alpha [K03097; EC 2.7.11.1]
  csnk2b (140718184): casein kinase II subunit beta [K03115]
  140725124: translation initiation factor 2 subunit 1 [K03237]
  140719379: cyclic AMP-dependent transcription factor ATF-4 [K04374]
  jun (140737002): transcription factor AP-1 [K04448]
  140740672: E3 ubiquitin-protein ligase SIAH1 [K04506; EC 2.3.2.27]
  prkn (140730743): parkin [K04556; EC 2.3.2.31]
  bcl2l1 (140735939): Bcl-2-like 1 (apoptosis regulator Bcl-X) [K04570]
  smurf2 (140714792): E3 ubiquitin ligase SMURF1/2 [K04678; EC 2.3.2.26]
  smurf1 (140735510): E3 ubiquitin ligase SMURF1/2 [K04678; EC 2.3.2.26]
  140741265: transcription factor Sp1 [K04684]
  rela (140717678): transcription factor p65 [K04735]
  ikbke (140717215): TANK-binding kinase 1 [K05410; EC 2.7.11.10]
  tbk1 (140734602): TANK-binding kinase 1 [K05410; EC 2.7.11.10]
  pink1 (140718311): PTEN induced putative kinase 1 [K05688; EC 2.7.11.1]
  140736124: tyrosine-protein kinase Src [K05704; EC 2.7.10.2]
  mfn2 (140718361): mitofusin 2 [K06030; EC 3.6.5.-]
  samm50l (140734742): outer membrane protein insertion porin family [K07277]
  140731969: GTPase NRas [K07828]
  140719058: Ras-related protein R-Ras2 [K07830]
  rras2 (140729585): Ras-related protein R-Ras2 [K07830]
  mrasa (140715205): Ras-related protein M-Ras [K07831]
  rhot1a (140714816): mitochondrial Rho GTPase 1 [K07870; EC 3.6.5.-]
  140735260: mitochondrial Rho GTPase 2 [K07871; EC 3.6.5.-]
  140732184: Ras-related protein Rab-5A [K07887]
  rab5b (140728325): Ras-related protein Rab-5B [K07888]
  140741127: Ras-related protein Rab-5B [K07888]
  140741354: Ras-related protein Rab-5C [K07889]
  140716064: ras-related protein rab7-like isoform X1 [K07897; EC 3.6.5.2]
  140741699: ras-related protein Rab-7a [K07897; EC 3.6.5.2]
  140717318: Ras-related protein Rab-7B [K07898]
  hif1aa (140724846): hypoxia-inducible factor 1 alpha [K08268]
  140737336: hypoxia-inducible factor 1 alpha [K08268]
  becn1 (140741368): beclin [K08334]
  gabarapl2 (140740766): GABA(A) receptor-associated protein [K08341]
  140731556: polyubiquitin-C [K08770]
  eif2ak3 (140726161): eukaryotic translation initiation factor 2-alpha kinase 3 [K08860; EC 2.7.11.1]
  tfe3a (140715970): transcription factor E3 [K09105]
  foxo3b (140733067): forkhead box protein O3 [K09408]
  140741873: microphthalmia-associated transcription factor [K09455]
  fkbp16 (140718836): FK506-binding protein 8 [K09574; EC 5.2.1.8]
  140732643: FK506-binding protein 8 [K09574; EC 5.2.1.8]
  fkbp8 (140739875): FK506-binding protein 8 [K09574; EC 5.2.1.8]
  140730048: microtubule-associated protein 1 light chain [K10435]
  140736185: microtubule-associated protein 1 light chain [K10435]
  map1lc3b (140740724): microtubule-associated protein 1 light chain [K10435]
  huwe1 (140715990): E3 ubiquitin-protein ligase HUWE1 [K10592; EC 2.3.2.26]
  amfra (140740465): E3 ubiquitin-protein ligase AMFR [K10636; EC 2.3.2.36]
  140717437: mitochondrial import receptor subunit TOM40B-like isoform X1 [K11518]
  usp8 (140718708): ubiquitin carboxyl-terminal hydrolase 8 [K11839; EC 3.4.19.12]
  140738513: ubiquitin carboxyl-terminal hydrolase 30 [K11851; EC 3.4.19.12]
  140714034: ariadne-1 [K11968; EC 2.3.2.31]
  nlrx1 (140716893): NLR family member X1 [K12653]
  vcp (140737745): transitional endoplasmic reticulum ATPase [K13525]
  140740288: transitional endoplasmic reticulum ATPase [K13525]
  sqstm1 (140739112): sequestosome 1 [K14381]
  bnip3 (140715406): BCL2/adenovirus E1B 19 kDa protein-interacting protein 3 [K15464]
  140726139: BCL2/adenovirus E1B 19 kDa protein-interacting protein 3 [K15464]
  pgam5 (140730897): serine/threonine-protein phosphatase PGAM5 [K15637; EC 3.1.3.16]
  mul1 (140718485): E3 ubiquitin-protein ligase MUL1 [K15688; EC 2.3.2.27]
  mul2 (140725629): E3 ubiquitin-protein ligase MUL1 [K15688; EC 2.3.2.27]
  e2f1 (140735204): transcription factor E2F1 [K17454]
  tomm70 (140727598): mitochondrial import receptor subunit TOM70 [K17768]
  140725012: mitochondrial import receptor subunit TOM20 [K17770]
  tomm20a (140733379): mitochondrial import receptor subunit TOM20 [K17770]
  140738199: mitochondrial import receptor subunit TOM20 [K17770]
  tomm7 (140713927): mitochondrial import receptor subunit TOM7 [K17771]
  mtx2 (140728436): metaxin [K17776]
  mtx3 (140728995): metaxin [K17776]
  140735722: metaxin [K17776]
  atg9b (140727593): autophagy-related protein 9 [K17907]
  140728121: autophagy-related protein 9 [K17907]
  fis1 (140730054): mitochondrial fission 1 protein [K17969]
  fundc1 (140727774): FUN14 domain-containing protein 1 [K17986]
  nbr1a (140741385): next to BRCA1 gene 1 protein [K17987]
  tbc1d17 (140719325): TBC1 domain family member 17 [K19945]
  optn (140738771): optineurin [K19946]
  rabgef1 (140731753): Rab5 GDP/GTP exchange factor [K20131]
  140738479: Rab5 GDP/GTP exchange factor [K20131]
  tbc1d15 (140734936): TBC1 domain family member 15 [K20168]
  140715960: vacuolar fusion protein MON1 [K20195]
  mon1a (140742001): vacuolar fusion protein MON1 [K20195]
  140734572: ubiquitin carboxyl-terminal hydrolase 15 [K21343; EC 3.4.19.12]
  tax1bp1b (140713864): Tax1-binding protein 1 [K21347]
  140741517: Tax1-binding protein 1 [K21347]
  140725535: mitofusin 1 [K21356; EC 3.6.5.-]
  ulk1b (140730909): serine/threonine-protein kinase ULK1 [K21357; EC 2.7.11.1]
  ccz1 (140735288): vacuolar fusion protein CCZ1, animal type [K27045]

This pathway is Mitophagy - animal - Hemitrygon akajei (red stingray).
KEGG pathway haka04137
Class: Cellular Processes > Transport and catabolism
